Organism: Lysobacter silvisoli. Proteins placed by automatic annotation (unreviewed entries).

Other members. Genes: phaE (DX914_06540, A0A371K4B1), DX914_06535 (A0A371K4H1)

Pathway: poly-(R)-3-hydroxybutanoate biosynthesis (biopolymer metabolism) in Lysobacter silvisoli.
